# gene26463-v1.0-hybrid targets (part 1 of 2)

Organism: Fragaria vesca
Source: PlantRegMap
Method: promoter scan with the factor's binding motif, no further support

Genes with the motif in their promoter (2091):
gene00092-v1.0-hybrid, gene00100-v1.0-hybrid, gene00104-v1.0-hybrid, gene00112-v1.0-hybrid, gene00117-v1.0-hybrid, gene00159-v1.0-hybrid, gene00226-v1.0-hybrid, gene00230-v1.0-hybrid, gene00239-v1.0-hybrid, gene00244-v1.0-hybrid, gene00274-v1.0-hybrid, gene00295-v1.0-hybrid, gene00301-v1.0-hybrid, gene00340-v1.0-hybrid, gene00387-v1.0-hybrid, gene00389-v1.0-hybrid, gene00411-v1.0-hybrid, gene00455-v1.0-hybrid, gene00481-v1.0-hybrid, gene00540-v1.0-hybrid, gene00548-v1.0-hybrid, gene00558-v1.0-hybrid, gene00579-v1.0-hybrid, gene00582-v1.0-hybrid, gene00588-v1.0-hybrid,
gene00614-v1.0-hybrid, gene00623-v1.0-hybrid, gene00624-v1.0-hybrid, gene00632-v1.0-hybrid, gene00652-v1.0-hybrid, gene00677-v1.0-hybrid, gene00699-v1.0-hybrid, gene00702-v1.0-hybrid, gene00712-v1.0-hybrid, gene00737-v1.0-hybrid, gene00738-v1.0-hybrid, gene00740-v1.0-hybrid, gene00741-v1.0-hybrid, gene00754-v1.0-hybrid, gene00773-v1.0-hybrid, gene00774-v1.0-hybrid, gene00775-v1.0-hybrid, gene00792-v1.0-hybrid, gene00793-v1.0-hybrid, gene00826-v1.0-hybrid, gene00835-v1.0-hybrid, gene00873-v1.0-hybrid, gene00890-v1.0-hybrid, gene00903-v1.0-hybrid, gene00946-v1.0-hybrid,
gene00952-v1.0-hybrid, gene00965-v1.0-hybrid, gene00974-v1.0-hybrid, gene01007-v1.0-hybrid, gene01014-v1.0-hybrid, gene01052-v1.0-hybrid, gene01055-v1.0-hybrid, gene01057-v1.0-hybrid, gene01073-v1.0-hybrid, gene01117-v1.0-hybrid, gene01132-v1.0-hybrid, gene01133-v1.0-hybrid, gene01152-v1.0-hybrid, gene01162-v1.0-hybrid, gene01201-v1.0-hybrid, gene01207-v1.0-hybrid, gene01220-v1.0-hybrid, gene01234-v1.0-hybrid, gene01236-v1.0-hybrid, gene01260-v1.0-hybrid, gene01261-v1.0-hybrid, gene01278-v1.0-hybrid, gene01280-v1.0-hybrid, gene01325-v1.0-hybrid, gene01326-v1.0-hybrid,
gene01331-v1.0-hybrid, gene01349-v1.0-hybrid, gene01351-v1.0-hybrid, gene01389-v1.0-hybrid, gene01429-v1.0-hybrid, gene01438-v1.0-hybrid, gene01440-v1.0-hybrid, gene01441-v1.0-hybrid, gene01451-v1.0-hybrid, gene01470-v1.0-hybrid, gene01487-v1.0-hybrid, gene01509-v1.0-hybrid, gene01512-v1.0-hybrid, gene01531-v1.0-hybrid, gene01552-v1.0-hybrid, gene01558-v1.0-hybrid, gene01563-v1.0-hybrid, gene01577-v1.0-hybrid, gene01603-v1.0-hybrid, gene01624-v1.0-hybrid, gene01684-v1.0-hybrid, gene01687-v1.0-hybrid, gene01721-v1.0-hybrid, gene01723-v1.0-hybrid, gene01753-v1.0-hybrid,
gene01757-v1.0-hybrid, gene01776-v1.0-hybrid, gene01828-v1.0-hybrid, gene01835-v1.0-hybrid, gene01871-v1.0-hybrid, gene01890-v1.0-hybrid, gene01900-v1.0-hybrid, gene01908-v1.0-hybrid, gene01952-v1.0-hybrid, gene01982-v1.0-hybrid, gene02021-v1.0-hybrid, gene02022-v1.0-hybrid, gene02033-v1.0-hybrid, gene02055-v1.0-hybrid, gene02056-v1.0-hybrid, gene02066-v1.0-hybrid, gene02067-v1.0-hybrid, gene02118-v1.0-hybrid, gene02129-v1.0-hybrid, gene02143-v1.0-hybrid, gene02144-v1.0-hybrid, gene02172-v1.0-hybrid, gene02173-v1.0-hybrid, gene02199-v1.0-hybrid, gene02240-v1.0-hybrid,
gene02241-v1.0-hybrid, gene02287-v1.0-hybrid, gene02305-v1.0-hybrid, gene02313-v1.0-hybrid, gene02314-v1.0-hybrid, gene02316-v1.0-hybrid, gene02317-v1.0-hybrid, gene02373-v1.0-hybrid, gene02394-v1.0-hybrid, gene02399-v1.0-hybrid, gene02402-v1.0-hybrid, gene02405-v1.0-hybrid, gene02432-v1.0-hybrid, gene02443-v1.0-hybrid, gene02457-v1.0-hybrid, gene02459-v1.0-hybrid, gene02461-v1.0-hybrid, gene02469-v1.0-hybrid, gene02472-v1.0-hybrid, gene02487-v1.0-hybrid, gene02491-v1.0-hybrid, gene02492-v1.0-hybrid, gene02506-v1.0-hybrid, gene02513-v1.0-hybrid, gene02528-v1.0-hybrid,
gene02552-v1.0-hybrid, gene02558-v1.0-hybrid, gene02561-v1.0-hybrid, gene02579-v1.0-hybrid, gene02592-v1.0-hybrid, gene02596-v1.0-hybrid, gene02604-v1.0-hybrid, gene02639-v1.0-hybrid, gene02662-v1.0-hybrid, gene02684-v1.0-hybrid, gene02689-v1.0-hybrid, gene02690-v1.0-hybrid, gene02694-v1.0-hybrid, gene02719-v1.0-hybrid, gene02728-v1.0-hybrid, gene02783-v1.0-hybrid, gene03038-v1.0-hybrid, gene03049-v1.0-hybrid, gene03061-v1.0-hybrid, gene03062-v1.0-hybrid, gene03087-v1.0-hybrid, gene03097-v1.0-hybrid, gene03098-v1.0-hybrid, gene03133-v1.0-hybrid, gene03140-v1.0-hybrid,
gene03151-v1.0-hybrid, gene03165-v1.0-hybrid, gene03166-v1.0-hybrid, gene03169-v1.0-hybrid, gene03181-v1.0-hybrid, gene03200-v1.0-hybrid, gene03202-v1.0-hybrid, gene03212-v1.0-hybrid, gene03259-v1.0-hybrid, gene03264-v1.0-hybrid, gene03270-v1.0-hybrid, gene03291-v1.0-hybrid, gene03292-v1.0-hybrid, gene03300-v1.0-hybrid, gene03309-v1.0-hybrid, gene03312-v1.0-hybrid, gene03315-v1.0-hybrid, gene03326-v1.0-hybrid, gene03327-v1.0-hybrid, gene03334-v1.0-hybrid, gene03373-v1.0-hybrid, gene03380-v1.0-hybrid, gene03431-v1.0-hybrid, gene03447-v1.0-hybrid, gene03453-v1.0-hybrid,
gene03467-v1.0-hybrid, gene03478-v1.0-hybrid, gene03479-v1.0-hybrid, gene03504-v1.0-hybrid, gene03519-v1.0-hybrid, gene03541-v1.0-hybrid, gene03553-v1.0-hybrid, gene03571-v1.0-hybrid, gene03577-v1.0-hybrid, gene03578-v1.0-hybrid, gene03581-v1.0-hybrid, gene03584-v1.0-hybrid, gene03590-v1.0-hybrid, gene03591-v1.0-hybrid, gene03621-v1.0-hybrid, gene03646-v1.0-hybrid, gene03668-v1.0-hybrid, gene03675-v1.0-hybrid, gene03677-v1.0-hybrid, gene03710-v1.0-hybrid, gene03725-v1.0-hybrid, gene03739-v1.0-hybrid, gene03750-v1.0-hybrid, gene03757-v1.0-hybrid, gene03779-v1.0-hybrid,
gene03788-v1.0-hybrid, gene03830-v1.0-hybrid, gene03836-v1.0-hybrid, gene03862-v1.0-hybrid, gene03863-v1.0-hybrid, gene03873-v1.0-hybrid, gene03882-v1.0-hybrid, gene03899-v1.0-hybrid, gene03959-v1.0-hybrid, gene03966-v1.0-hybrid, gene04165-v1.0-hybrid, gene04175-v1.0-hybrid, gene04186-v1.0-hybrid, gene04218-v1.0-hybrid, gene04266-v1.0-hybrid, gene04272-v1.0-hybrid, gene04322-v1.0-hybrid, gene04335-v1.0-hybrid, gene04353-v1.0-hybrid, gene04364-v1.0-hybrid, gene04379-v1.0-hybrid, gene04384-v1.0-hybrid, gene04385-v1.0-hybrid, gene04387-v1.0-hybrid, gene04388-v1.0-hybrid,
gene04395-v1.0-hybrid, gene04441-v1.0-hybrid, gene04464-v1.0-hybrid, gene04485-v1.0-hybrid, gene04498-v1.0-hybrid, gene04500-v1.0-hybrid, gene04524-v1.0-hybrid, gene04525-v1.0-hybrid, gene04541-v1.0-hybrid, gene04548-v1.0-hybrid, gene04556-v1.0-hybrid, gene04559-v1.0-hybrid, gene04569-v1.0-hybrid, gene04571-v1.0-hybrid, gene04801-v1.0-hybrid, gene04815-v1.0-hybrid, gene04842-v1.0-hybrid, gene04857-v1.0-hybrid, gene04867-v1.0-hybrid, gene04868-v1.0-hybrid, gene04869-v1.0-hybrid, gene04872-v1.0-hybrid, gene04877-v1.0-hybrid, gene04883-v1.0-hybrid, gene04900-v1.0-hybrid,
gene04912-v1.0-hybrid, gene04923-v1.0-hybrid, gene04924-v1.0-hybrid, gene04983-v1.0-hybrid, gene04998-v1.0-hybrid, gene05012-v1.0-hybrid, gene05033-v1.0-hybrid, gene05074-v1.0-hybrid, gene05075-v1.0-hybrid, gene05111-v1.0-hybrid, gene05117-v1.0-hybrid, gene05128-v1.0-hybrid, gene05198-v1.0-hybrid, gene05204-v1.0-hybrid, gene05224-v1.0-hybrid, gene05241-v1.0-hybrid, gene05253-v1.0-hybrid, gene05266-v1.0-hybrid, gene05267-v1.0-hybrid, gene05287-v1.0-hybrid, gene05302-v1.0-hybrid, gene05318-v1.0-hybrid, gene05330-v1.0-hybrid, gene05352-v1.0-hybrid, gene05360-v1.0-hybrid,
gene05415-v1.0-hybrid, gene05425-v1.0-hybrid, gene05457-v1.0-hybrid, gene05499-v1.0-hybrid, gene05500-v1.0-hybrid, gene05510-v1.0-hybrid, gene05530-v1.0-hybrid, gene05602-v1.0-hybrid, gene05614-v1.0-hybrid, gene05624-v1.0-hybrid, gene05646-v1.0-hybrid, gene05651-v1.0-hybrid, gene05668-v1.0-hybrid, gene05670-v1.0-hybrid, gene05693-v1.0-hybrid, gene05704-v1.0-hybrid, gene05705-v1.0-hybrid, gene05741-v1.0-hybrid, gene05753-v1.0-hybrid, gene05754-v1.0-hybrid, gene05756-v1.0-hybrid, gene05767-v1.0-hybrid, gene05768-v1.0-hybrid, gene05770-v1.0-hybrid, gene05805-v1.0-hybrid,
gene05816-v1.0-hybrid, gene05823-v1.0-hybrid, gene05827-v1.0-hybrid, gene05848-v1.0-hybrid, gene05855-v1.0-hybrid, gene05868-v1.0-hybrid, gene05895-v1.0-hybrid, gene05915-v1.0-hybrid, gene05937-v1.0-hybrid, gene05943-v1.0-hybrid, gene05957-v1.0-hybrid, gene05994-v1.0-hybrid, gene06006-v1.0-hybrid, gene06023-v1.0-hybrid, gene06024-v1.0-hybrid, gene06040-v1.0-hybrid, gene06052-v1.0-hybrid, gene06062-v1.0-hybrid, gene06065-v1.0-hybrid, gene06070-v1.0-hybrid, gene06078-v1.0-hybrid, gene06113-v1.0-hybrid, gene06121-v1.0-hybrid, gene06134-v1.0-hybrid, gene06141-v1.0-hybrid,
gene06152-v1.0-hybrid, gene06159-v1.0-hybrid, gene06160-v1.0-hybrid, gene06166-v1.0-hybrid, gene06167-v1.0-hybrid, gene06168-v1.0-hybrid, gene06175-v1.0-hybrid, gene06177-v1.0-hybrid, gene06178-v1.0-hybrid, gene06286-v1.0-hybrid, gene06297-v1.0-hybrid, gene06319-v1.0-hybrid, gene06322-v1.0-hybrid, gene06358-v1.0-hybrid, gene06382-v1.0-hybrid, gene06385-v1.0-hybrid, gene06387-v1.0-hybrid, gene06410-v1.0-hybrid, gene06427-v1.0-hybrid, gene06457-v1.0-hybrid, gene06511-v1.0-hybrid, gene06523-v1.0-hybrid, gene06540-v1.0-hybrid, gene06547-v1.0-hybrid, gene06560-v1.0-hybrid,
gene06561-v1.0-hybrid, gene06562-v1.0-hybrid, gene06567-v1.0-hybrid, gene06569-v1.0-hybrid, gene06578-v1.0-hybrid, gene06590-v1.0-hybrid, gene06603-v1.0-hybrid, gene06625-v1.0-hybrid, gene06633-v1.0-hybrid, gene06677-v1.0-hybrid, gene06682-v1.0-hybrid, gene06689-v1.0-hybrid, gene06721-v1.0-hybrid, gene06726-v1.0-hybrid, gene06731-v1.0-hybrid, gene06744-v1.0-hybrid, gene06746-v1.0-hybrid, gene06763-v1.0-hybrid, gene06785-v1.0-hybrid, gene06791-v1.0-hybrid, gene06792-v1.0-hybrid, gene06801-v1.0-hybrid, gene06804-v1.0-hybrid, gene06814-v1.0-hybrid, gene06842-v1.0-hybrid,
gene06877-v1.0-hybrid, gene06879-v1.0-hybrid, gene06890-v1.0-hybrid, gene06893-v1.0-hybrid, gene06894-v1.0-hybrid, gene07037-v1.0-hybrid, gene07072-v1.0-hybrid, gene07332-v1.0-hybrid, gene07345-v1.0-hybrid, gene07415-v1.0-hybrid, gene07420-v1.0-hybrid, gene07423-v1.0-hybrid, gene07435-v1.0-hybrid, gene07464-v1.0-hybrid, gene07531-v1.0-hybrid, gene07556-v1.0-hybrid, gene07566-v1.0-hybrid, gene07596-v1.0-hybrid, gene07606-v1.0-hybrid, gene07626-v1.0-hybrid, gene07627-v1.0-hybrid, gene07631-v1.0-hybrid, gene07648-v1.0-hybrid, gene07664-v1.0-hybrid, gene07700-v1.0-hybrid,
gene07701-v1.0-hybrid, gene07707-v1.0-hybrid, gene07709-v1.0-hybrid, gene07724-v1.0-hybrid, gene07734-v1.0-hybrid, gene07772-v1.0-hybrid, gene07776-v1.0-hybrid, gene07786-v1.0-hybrid, gene07801-v1.0-hybrid, gene07829-v1.0-hybrid, gene07830-v1.0-hybrid, gene07842-v1.0-hybrid, gene07898-v1.0-hybrid, gene07915-v1.0-hybrid, gene07931-v1.0-hybrid, gene07954-v1.0-hybrid, gene07961-v1.0-hybrid, gene07976-v1.0-hybrid, gene07993-v1.0-hybrid, gene08018-v1.0-hybrid, gene08022-v1.0-hybrid, gene08056-v1.0-hybrid, gene08058-v1.0-hybrid, gene08130-v1.0-hybrid, gene08162-v1.0-hybrid,
gene08163-v1.0-hybrid, gene08173-v1.0-hybrid, gene08209-v1.0-hybrid, gene08217-v1.0-hybrid, gene08218-v1.0-hybrid, gene08238-v1.0-hybrid, gene08243-v1.0-hybrid, gene08266-v1.0-hybrid, gene08273-v1.0-hybrid, gene08287-v1.0-hybrid, gene08292-v1.0-hybrid, gene08293-v1.0-hybrid, gene08295-v1.0-hybrid, gene08300-v1.0-hybrid, gene08329-v1.0-hybrid, gene08352-v1.0-hybrid, gene08379-v1.0-hybrid, gene08423-v1.0-hybrid, gene08439-v1.0-hybrid, gene08446-v1.0-hybrid, gene08463-v1.0-hybrid, gene08473-v1.0-hybrid, gene08497-v1.0-hybrid, gene08508-v1.0-hybrid, gene08512-v1.0-hybrid,
gene08522-v1.0-hybrid, gene08557-v1.0-hybrid, gene08564-v1.0-hybrid, gene08568-v1.0-hybrid, gene08581-v1.0-hybrid, gene08586-v1.0-hybrid, gene08608-v1.0-hybrid, gene08618-v1.0-hybrid, gene08628-v1.0-hybrid, gene08631-v1.0-hybrid, gene08648-v1.0-hybrid, gene08649-v1.0-hybrid, gene08656-v1.0-hybrid, gene08718-v1.0-hybrid, gene08726-v1.0-hybrid, gene08808-v1.0-hybrid, gene08817-v1.0-hybrid, gene08823-v1.0-hybrid, gene08841-v1.0-hybrid, gene08863-v1.0-hybrid, gene08877-v1.0-hybrid, gene08880-v1.0-hybrid, gene08963-v1.0-hybrid, gene08986-v1.0-hybrid, gene09055-v1.0-hybrid,
gene09110-v1.0-hybrid, gene09122-v1.0-hybrid, gene09125-v1.0-hybrid, gene09148-v1.0-hybrid, gene09156-v1.0-hybrid, gene09160-v1.0-hybrid, gene09161-v1.0-hybrid, gene09173-v1.0-hybrid, gene09213-v1.0-hybrid, gene09214-v1.0-hybrid, gene09220-v1.0-hybrid, gene09235-v1.0-hybrid, gene09248-v1.0-hybrid, gene09249-v1.0-hybrid, gene09264-v1.0-hybrid, gene09290-v1.0-hybrid, gene09327-v1.0-hybrid, gene09336-v1.0-hybrid, gene09363-v1.0-hybrid, gene09369-v1.0-hybrid, gene09370-v1.0-hybrid, gene09374-v1.0-hybrid, gene09394-v1.0-hybrid, gene09433-v1.0-hybrid, gene09435-v1.0-hybrid,
gene09436-v1.0-hybrid, gene09465-v1.0-hybrid, gene09482-v1.0-hybrid, gene09496-v1.0-hybrid, gene09535-v1.0-hybrid, gene09556-v1.0-hybrid, gene09561-v1.0-hybrid, gene09597-v1.0-hybrid, gene09602-v1.0-hybrid, gene09614-v1.0-hybrid, gene09624-v1.0-hybrid, gene09648-v1.0-hybrid, gene09651-v1.0-hybrid, gene09652-v1.0-hybrid, gene09664-v1.0-hybrid, gene09693-v1.0-hybrid, gene09700-v1.0-hybrid, gene09718-v1.0-hybrid, gene09722-v1.0-hybrid, gene09773-v1.0-hybrid, gene09775-v1.0-hybrid, gene09783-v1.0-hybrid, gene09794-v1.0-hybrid, gene09831-v1.0-hybrid, gene09847-v1.0-hybrid,
gene09848-v1.0-hybrid, gene09861-v1.0-hybrid, gene09898-v1.0-hybrid, gene09918-v1.0-hybrid, gene09922-v1.0-hybrid, gene09931-v1.0-hybrid, gene09944-v1.0-hybrid, gene09945-v1.0-hybrid, gene09958-v1.0-hybrid, gene09968-v1.0-hybrid, gene10033-v1.0-hybrid, gene10034-v1.0-hybrid, gene10058-v1.0-hybrid, gene10062-v1.0-hybrid, gene10077-v1.0-hybrid, gene10090-v1.0-hybrid, gene10098-v1.0-hybrid, gene10159-v1.0-hybrid, gene10166-v1.0-hybrid, gene10167-v1.0-hybrid, gene10183-v1.0-hybrid, gene10202-v1.0-hybrid, gene10232-v1.0-hybrid, gene10241-v1.0-hybrid, gene10251-v1.0-hybrid,
gene10292-v1.0-hybrid, gene10309-v1.0-hybrid, gene10336-v1.0-hybrid, gene10338-v1.0-hybrid, gene10359-v1.0-hybrid, gene10368-v1.0-hybrid, gene10380-v1.0-hybrid, gene10393-v1.0-hybrid, gene10406-v1.0-hybrid, gene10415-v1.0-hybrid, gene10533-v1.0-hybrid, gene10547-v1.0-hybrid, gene10567-v1.0-hybrid, gene10582-v1.0-hybrid, gene10594-v1.0-hybrid, gene10618-v1.0-hybrid, gene10639-v1.0-hybrid, gene10640-v1.0-hybrid, gene10651-v1.0-hybrid, gene10659-v1.0-hybrid, gene10664-v1.0-hybrid, gene10668-v1.0-hybrid, gene10679-v1.0-hybrid, gene10690-v1.0-hybrid, gene10702-v1.0-hybrid,
gene10703-v1.0-hybrid, gene10731-v1.0-hybrid, gene10738-v1.0-hybrid, gene10739-v1.0-hybrid, gene10743-v1.0-hybrid, gene10744-v1.0-hybrid, gene10752-v1.0-hybrid, gene10772-v1.0-hybrid, gene10774-v1.0-hybrid, gene10775-v1.0-hybrid, gene10806-v1.0-hybrid, gene10818-v1.0-hybrid, gene10839-v1.0-hybrid, gene10854-v1.0-hybrid, gene10855-v1.0-hybrid, gene10878-v1.0-hybrid, gene10880-v1.0-hybrid, gene10926-v1.0-hybrid, gene10970-v1.0-hybrid, gene10971-v1.0-hybrid, gene10973-v1.0-hybrid, gene10975-v1.0-hybrid, gene10979-v1.0-hybrid, gene10986-v1.0-hybrid, gene10992-v1.0-hybrid,
gene11006-v1.0-hybrid, gene11018-v1.0-hybrid, gene11032-v1.0-hybrid, gene11033-v1.0-hybrid, gene11065-v1.0-hybrid, gene11119-v1.0-hybrid, gene11127-v1.0-hybrid, gene11133-v1.0-hybrid, gene11175-v1.0-hybrid, gene11197-v1.0-hybrid, gene11205-v1.0-hybrid, gene11212-v1.0-hybrid, gene11213-v1.0-hybrid, gene11215-v1.0-hybrid, gene11247-v1.0-hybrid, gene11264-v1.0-hybrid, gene11278-v1.0-hybrid, gene11282-v1.0-hybrid, gene11301-v1.0-hybrid, gene11307-v1.0-hybrid, gene11308-v1.0-hybrid, gene11310-v1.0-hybrid, gene11311-v1.0-hybrid, gene11314-v1.0-hybrid, gene11324-v1.0-hybrid,
gene11325-v1.0-hybrid, gene11328-v1.0-hybrid, gene11331-v1.0-hybrid, gene11333-v1.0-hybrid, gene11380-v1.0-hybrid, gene11390-v1.0-hybrid, gene11400-v1.0-hybrid, gene11469-v1.0-hybrid, gene11536-v1.0-hybrid, gene11537-v1.0-hybrid, gene11559-v1.0-hybrid, gene11580-v1.0-hybrid, gene11587-v1.0-hybrid, gene11594-v1.0-hybrid, gene11596-v1.0-hybrid, gene11597-v1.0-hybrid, gene11604-v1.0-hybrid, gene11620-v1.0-hybrid, gene11631-v1.0-hybrid, gene11632-v1.0-hybrid, gene11653-v1.0-hybrid, gene11660-v1.0-hybrid, gene11697-v1.0-hybrid, gene11745-v1.0-hybrid, gene11769-v1.0-hybrid,
gene11799-v1.0-hybrid, gene11806-v1.0-hybrid, gene11825-v1.0-hybrid, gene11829-v1.0-hybrid, gene11830-v1.0-hybrid, gene11843-v1.0-hybrid, gene11848-v1.0-hybrid, gene11855-v1.0-hybrid, gene11900-v1.0-hybrid, gene11903-v1.0-hybrid, gene11913-v1.0-hybrid, gene11960-v1.0-hybrid, gene11973-v1.0-hybrid, gene12005-v1.0-hybrid, gene12012-v1.0-hybrid, gene12016-v1.0-hybrid, gene12019-v1.0-hybrid, gene12039-v1.0-hybrid, gene12049-v1.0-hybrid, gene12051-v1.0-hybrid, gene12052-v1.0-hybrid, gene12053-v1.0-hybrid, gene12054-v1.0-hybrid, gene12072-v1.0-hybrid, gene12096-v1.0-hybrid,
gene12103-v1.0-hybrid, gene12113-v1.0-hybrid, gene12143-v1.0-hybrid, gene12161-v1.0-hybrid, gene12177-v1.0-hybrid, gene12197-v1.0-hybrid, gene12198-v1.0-hybrid, gene12237-v1.0-hybrid, gene12259-v1.0-hybrid, gene12272-v1.0-hybrid, gene12284-v1.0-hybrid, gene12286-v1.0-hybrid, gene12299-v1.0-hybrid, gene12319-v1.0-hybrid, gene12329-v1.0-hybrid, gene12364-v1.0-hybrid, gene12371-v1.0-hybrid, gene12374-v1.0-hybrid, gene12452-v1.0-hybrid, gene12455-v1.0-hybrid, gene12502-v1.0-hybrid, gene12507-v1.0-hybrid, gene12511-v1.0-hybrid, gene12525-v1.0-hybrid, gene12540-v1.0-hybrid,
gene12563-v1.0-hybrid, gene12568-v1.0-hybrid, gene12591-v1.0-hybrid, gene12592-v1.0-hybrid, gene12596-v1.0-hybrid, gene12597-v1.0-hybrid, gene12634-v1.0-hybrid, gene12635-v1.0-hybrid, gene12643-v1.0-hybrid, gene12648-v1.0-hybrid, gene12669-v1.0-hybrid, gene12670-v1.0-hybrid, gene12705-v1.0-hybrid, gene12723-v1.0-hybrid, gene12741-v1.0-hybrid, gene12744-v1.0-hybrid, gene12762-v1.0-hybrid, gene12763-v1.0-hybrid, gene12764-v1.0-hybrid, gene12769-v1.0-hybrid, gene12790-v1.0-hybrid, gene12829-v1.0-hybrid, gene12833-v1.0-hybrid, gene12838-v1.0-hybrid, gene12846-v1.0-hybrid,
gene12860-v1.0-hybrid, gene12880-v1.0-hybrid, gene12922-v1.0-hybrid, gene12923-v1.0-hybrid, gene12928-v1.0-hybrid, gene12932-v1.0-hybrid, gene12934-v1.0-hybrid, gene12936-v1.0-hybrid, gene12980-v1.0-hybrid, gene12990-v1.0-hybrid, gene12993-v1.0-hybrid, gene13013-v1.0-hybrid, gene13036-v1.0-hybrid, gene13037-v1.0-hybrid, gene13102-v1.0-hybrid, gene13120-v1.0-hybrid, gene13173-v1.0-hybrid, gene13180-v1.0-hybrid, gene13197-v1.0-hybrid, gene13199-v1.0-hybrid, gene13250-v1.0-hybrid, gene13256-v1.0-hybrid, gene13257-v1.0-hybrid, gene13260-v1.0-hybrid, gene13261-v1.0-hybrid,
gene13284-v1.0-hybrid, gene13302-v1.0-hybrid, gene13315-v1.0-hybrid, gene13318-v1.0-hybrid, gene13332-v1.0-hybrid, gene13335-v1.0-hybrid, gene13351-v1.0-hybrid, gene13366-v1.0-hybrid, gene13371-v1.0-hybrid, gene13388-v1.0-hybrid, gene13391-v1.0-hybrid, gene13401-v1.0-hybrid, gene13411-v1.0-hybrid, gene13412-v1.0-hybrid, gene13420-v1.0-hybrid, gene13421-v1.0-hybrid, gene13466-v1.0-hybrid, gene13471-v1.0-hybrid, gene13476-v1.0-hybrid, gene13538-v1.0-hybrid, gene13539-v1.0-hybrid, gene13570-v1.0-hybrid, gene13575-v1.0-hybrid, gene13576-v1.0-hybrid, gene13579-v1.0-hybrid,
gene13588-v1.0-hybrid, gene13610-v1.0-hybrid, gene13632-v1.0-hybrid, gene13636-v1.0-hybrid, gene13649-v1.0-hybrid, gene13663-v1.0-hybrid, gene13675-v1.0-hybrid, gene13703-v1.0-hybrid, gene13704-v1.0-hybrid, gene13734-v1.0-hybrid, gene13776-v1.0-hybrid, gene13790-v1.0-hybrid, gene13800-v1.0-hybrid, gene13801-v1.0-hybrid, gene13818-v1.0-hybrid, gene13877-v1.0-hybrid, gene13910-v1.0-hybrid, gene13921-v1.0-hybrid, gene13922-v1.0-hybrid, gene13939-v1.0-hybrid, gene13952-v1.0-hybrid, gene13968-v1.0-hybrid, gene14005-v1.0-hybrid, gene14006-v1.0-hybrid, gene14032-v1.0-hybrid,
gene14038-v1.0-hybrid, gene14039-v1.0-hybrid, gene14085-v1.0-hybrid, gene14090-v1.0-hybrid, gene14100-v1.0-hybrid, gene14102-v1.0-hybrid, gene14126-v1.0-hybrid, gene14127-v1.0-hybrid, gene14182-v1.0-hybrid, gene14229-v1.0-hybrid, gene14244-v1.0-hybrid, gene14252-v1.0-hybrid, gene14254-v1.0-hybrid, gene14259-v1.0-hybrid, gene14272-v1.0-hybrid, gene14274-v1.0-hybrid, gene14277-v1.0-hybrid, gene14312-v1.0-hybrid, gene14387-v1.0-hybrid, gene14405-v1.0-hybrid, gene14424-v1.0-hybrid, gene14441-v1.0-hybrid, gene14446-v1.0-hybrid, gene14456-v1.0-hybrid, gene14457-v1.0-hybrid,
gene14472-v1.0-hybrid, gene14491-v1.0-hybrid, gene14511-v1.0-hybrid, gene14512-v1.0-hybrid, gene14591-v1.0-hybrid, gene14636-v1.0-hybrid, gene14638-v1.0-hybrid, gene14665-v1.0-hybrid, gene14667-v1.0-hybrid, gene14673-v1.0-hybrid, gene14707-v1.0-hybrid, gene14721-v1.0-hybrid, gene14728-v1.0-hybrid, gene14750-v1.0-hybrid, gene14762-v1.0-hybrid, gene14768-v1.0-hybrid, gene14788-v1.0-hybrid, gene14792-v1.0-hybrid, gene14794-v1.0-hybrid, gene14801-v1.0-hybrid, gene14806-v1.0-hybrid, gene14838-v1.0-hybrid, gene14846-v1.0-hybrid, gene14874-v1.0-hybrid, gene14884-v1.0-hybrid,
gene14895-v1.0-hybrid, gene14941-v1.0-hybrid, gene14974-v1.0-hybrid, gene15077-v1.0-hybrid, gene15097-v1.0-hybrid, gene15113-v1.0-hybrid, gene15114-v1.0-hybrid, gene15120-v1.0-hybrid, gene15152-v1.0-hybrid, gene15154-v1.0-hybrid, gene15157-v1.0-hybrid, gene15174-v1.0-hybrid, gene15199-v1.0-hybrid, gene15225-v1.0-hybrid, gene15263-v1.0-hybrid, gene15269-v1.0-hybrid, gene15334-v1.0-hybrid, gene15342-v1.0-hybrid, gene15350-v1.0-hybrid, gene15356-v1.0-hybrid, gene15396-v1.0-hybrid, gene15470-v1.0-hybrid, gene15522-v1.0-hybrid, gene15526-v1.0-hybrid, gene15544-v1.0-hybrid,
gene15559-v1.0-hybrid, gene15580-v1.0-hybrid, gene15581-v1.0-hybrid, gene15602-v1.0-hybrid, gene15608-v1.0-hybrid, gene15619-v1.0-hybrid, gene15677-v1.0-hybrid, gene15721-v1.0-hybrid, gene15759-v1.0-hybrid, gene15761-v1.0-hybrid, gene15771-v1.0-hybrid, gene15811-v1.0-hybrid, gene15815-v1.0-hybrid, gene15816-v1.0-hybrid, gene15841-v1.0-hybrid, gene15907-v1.0-hybrid, gene15959-v1.0-hybrid, gene15962-v1.0-hybrid, gene15986-v1.0-hybrid, gene16010-v1.0-hybrid, gene16018-v1.0-hybrid, gene16040-v1.0-hybrid, gene16062-v1.0-hybrid, gene16076-v1.0-hybrid, gene16092-v1.0-hybrid,
gene16096-v1.0-hybrid, gene16132-v1.0-hybrid, gene16152-v1.0-hybrid, gene16159-v1.0-hybrid, gene16174-v1.0-hybrid, gene16299-v1.0-hybrid, gene16314-v1.0-hybrid, gene16361-v1.0-hybrid, gene16390-v1.0-hybrid, gene16413-v1.0-hybrid, gene16415-v1.0-hybrid, gene16433-v1.0-hybrid, gene16458-v1.0-hybrid, gene16478-v1.0-hybrid, gene16487-v1.0-hybrid, gene16500-v1.0-hybrid, gene16508-v1.0-hybrid, gene16509-v1.0-hybrid, gene16517-v1.0-hybrid, gene16527-v1.0-hybrid, gene16543-v1.0-hybrid, gene16582-v1.0-hybrid, gene16624-v1.0-hybrid, gene16631-v1.0-hybrid, gene16634-v1.0-hybrid,
gene16685-v1.0-hybrid, gene16694-v1.0-hybrid, gene16696-v1.0-hybrid, gene16701-v1.0-hybrid, gene16702-v1.0-hybrid, gene16733-v1.0-hybrid, gene16751-v1.0-hybrid, gene16794-v1.0-hybrid, gene16797-v1.0-hybrid, gene16800-v1.0-hybrid, gene16807-v1.0-hybrid, gene16816-v1.0-hybrid, gene16817-v1.0-hybrid, gene16822-v1.0-hybrid, gene16834-v1.0-hybrid, gene16835-v1.0-hybrid, gene16856-v1.0-hybrid, gene16888-v1.0-hybrid, gene16905-v1.0-hybrid, gene16922-v1.0-hybrid, gene16923-v1.0-hybrid, gene16924-v1.0-hybrid, gene16926-v1.0-hybrid, gene16929-v1.0-hybrid, gene16936-v1.0-hybrid,
gene16955-v1.0-hybrid, gene16969-v1.0-hybrid, gene16970-v1.0-hybrid, gene16982-v1.0-hybrid, gene17028-v1.0-hybrid, gene17035-v1.0-hybrid, gene17041-v1.0-hybrid, gene17060-v1.0-hybrid, gene17068-v1.0-hybrid, gene17084-v1.0-hybrid, gene17086-v1.0-hybrid, gene17091-v1.0-hybrid, gene17097-v1.0-hybrid, gene17162-v1.0-hybrid, gene17168-v1.0-hybrid, gene17169-v1.0-hybrid, gene17185-v1.0-hybrid, gene17187-v1.0-hybrid, gene17196-v1.0-hybrid, gene17214-v1.0-hybrid, gene17274-v1.0-hybrid, gene17275-v1.0-hybrid, gene17279-v1.0-hybrid, gene17282-v1.0-hybrid, gene17285-v1.0-hybrid,
gene17293-v1.0-hybrid, gene17313-v1.0-hybrid, gene17366-v1.0-hybrid, gene17368-v1.0-hybrid, gene17376-v1.0-hybrid, gene17383-v1.0-hybrid, gene17387-v1.0-hybrid, gene17388-v1.0-hybrid, gene17389-v1.0-hybrid, gene17392-v1.0-hybrid, gene17431-v1.0-hybrid, gene17437-v1.0-hybrid, gene17477-v1.0-hybrid, gene17504-v1.0-hybrid, gene17526-v1.0-hybrid, gene17544-v1.0-hybrid, gene17637-v1.0-hybrid, gene17646-v1.0-hybrid, gene17652-v1.0-hybrid, gene17669-v1.0-hybrid, gene17686-v1.0-hybrid, gene17713-v1.0-hybrid, gene17716-v1.0-hybrid, gene17725-v1.0-hybrid, gene17746-v1.0-hybrid,
gene17841-v1.0-hybrid, gene17843-v1.0-hybrid, gene17857-v1.0-hybrid, gene17863-v1.0-hybrid, gene17868-v1.0-hybrid, gene17869-v1.0-hybrid, gene17886-v1.0-hybrid, gene17887-v1.0-hybrid, gene17917-v1.0-hybrid, gene17919-v1.0-hybrid, gene17924-v1.0-hybrid, gene17930-v1.0-hybrid, gene17932-v1.0-hybrid, gene17950-v1.0-hybrid, gene17958-v1.0-hybrid, gene17963-v1.0-hybrid, gene17970-v1.0-hybrid, gene17978-v1.0-hybrid, gene18005-v1.0-hybrid, gene18081-v1.0-hybrid, gene18102-v1.0-hybrid, gene18140-v1.0-hybrid, gene18141-v1.0-hybrid, gene18143-v1.0-hybrid, gene18157-v1.0-hybrid
